Gut microbiome atlas model msp_1823: Fructose and mannose metabolism
Organism: unclassified Sutterella (metagenomic species pangenome msp_1823)
4 reactions.
The model file names no subsystems; reactions are grouped by the subsystem or pathway that their identifiers have in BiGG, VMH, KEGG or MetaCyc, so a group may be only a fragment of its pathway.

reaction | equation | compartment | EC | gene rule | PMID
rxn01329: D-Mannose 6-phosphate 1,6-phosphomutase | D-mannose-6-phosphate <-> D-Mannose1-phosphate | cytosol | 5.4.2.8 | - | -
rxn00641: GTP:alpha-D-mannose-1-phosphate guanylyltransferase | GTP + D-Mannose1-phosphate <-> PPi + GDP-mannose | cytosol | 2.7.7.13 | - | -
rxn01620: L-Fuculose-1-phosphate lactaldehyde-lyase | L-Fuculose1-phosphate <-> Glycerone-phosphate + L-Lactaldehyde | cytosol | 4.1.2.17 | - | -
rxn01870: D-Fructose 1-phosphate D-glyceraldehyde-3-phosphate-lyase | D-fructose-1-phosphate -> Glycerone-phosphate + D-Glyceraldehyde | cytosol | 4.1.2.13 | - | -